Organism: Mus musculus (translated from human by orthology)

Regulation collected from pathway and interaction resources:
1. Dephosphorylation at Ser394 by Ppp2ca [SIGNOR; PMID 30050113]
2. Phosphorylation at Ser394 by Csnk2a2 [HPRD, KEA, PhosphoSite, SIGNOR, phosphoELM; PMID 12082111, 16565220, 17081983, 17570479, 20388487]; Csnk2a1 [HPRD, KEA, PhosphoSite, SIGNOR, phosphoELM; PMID 12082111, 16565220, 17081983, 20388487]
3. Phosphorylation at Ser422 by Csnk2a2 [HPRD, KEA, PhosphoSite, SIGNOR, phosphoELM; PMID 12082111, 17081983, 17570479]; Csnk2a1 [HPRD, KEA, PhosphoSite, SIGNOR, phosphoELM; PMID 12082111, 17081983]
4. Phosphorylation at Ser424 by Csnk2a2 [HPRD, KEA, PhosphoSite, SIGNOR, phosphoELM; PMID 12082111, 17081983, 17570479]; Csnk2a1 [HPRD, KEA, PhosphoSite, SIGNOR, phosphoELM; PMID 12082111, 17081983]

Target: Hdac2
Identifier: P70288
Protein name: Histone deacetylase 2